superpathway of acetyl-CoA biosynthesis

Organism: Oryza nivara
Source: OnivaraCyc enzyme list, placed on PMN pathways by enzyme name (computationally predicted pathway/genome database)

Steps:
[acetyl-CoA biosynthesis III (from citrate)]
1. citrate + coenzyme A + ATP => oxaloacetate + acetyl-CoA + phosphate + ADP (EC 2.3.3.8; ATP-CITRATE-PRO-S--LYASE-RXN)
   enzyme: ATP-citrate synthase, encoded by ONIVA12G14730, ONIVA11G22890, ONIVA01G15040
[pyruvate decarboxylation to acetyl CoA]
2. coenzyme A + a [pyruvate dehydrogenase E2 protein] N6-S-acetyldihydrolipoyl-L-lysine => acetyl-CoA + a [pyruvate dehydrogenase E2 protein] N6-dihydrolipoyl-L-lysine (EC 2.3.1.12; RXN0-1133)
   enzyme: lipoate acetyltransferase, encoded by ONIVA06G18960, ONIVA06G00330, ONIVA02G00450, ONIVA09G16210, ONIVA09G09470, ONIVA01G50290, ONIVA08G16670, ONIVA08G06370
   follows step 4
3. a [pyruvate dehydrogenase E2 protein] N6-dihydrolipoyl-L-lysine + NAD+ => a [pyruvate dehydrogenase E2 protein] N6-lipoyl-L-lysine + NADH + H+ (EC 1.8.1.4; RXN0-1132)
   enzyme: dihydrolipoamide dehydrogenase, encoded by ONIVA06G10450, ONIVA05G04330, ONIVA05G04540, ONIVA01G16850
4. pyruvate + a [pyruvate dehydrogenase E2 protein] N6-lipoyl-L-lysine + H+ => a [pyruvate dehydrogenase E2 protein] N6-S-acetyldihydrolipoyl-L-lysine + CO2 (EC 1.2.4.1; RXN0-1134)
   enzyme: pyruvate:[dihydrolipoyllysine-residue acetyltransferase]-lipoyllysine 2-oxidoreductase, encoded by ONIVA02G29210, ONIVA06G10750, ONIVA06G05120, ONIVA12G17910, ONIVA09G17020, ONIVA08G24850, ONIVA04G00750

Genes (22): ONIVA12G14730, ONIVA11G22890, ONIVA01G15040, ONIVA06G18960, ONIVA06G00330, ONIVA02G00450, ONIVA09G16210, ONIVA09G09470, ONIVA01G50290, ONIVA08G16670, ONIVA08G06370, ONIVA06G10450, ONIVA05G04330, ONIVA05G04540, ONIVA01G16850, ONIVA02G29210, ONIVA06G10750, ONIVA06G05120, ONIVA12G17910, ONIVA09G17020, ONIVA08G24850, ONIVA04G00750

Identifier: PWY-5173
Pathway class: Acetyl-CoA Biosynthesis
Sub-pathways: acetyl-CoA biosynthesis III (from citrate); pyruvate decarboxylation to acetyl CoA
Linked pathways: pyruvate -> Calvin-Benson-Bassham cycle -> glycolysis IV (plant cytosol)
Evidence in the reference record: curator inference

Summary (from the reference record of this pathway):
Acetyl-CoA is a central metabolite that plays important roles in many aspects of metabolism. In plant cells, there are at least four distinct acetyl-CoA pools in different subcellular compartments, the cytosol, the mitochondrion, the plastid, and the microbody. Each pool is used in the biosynthesis of distinct metabolites in the corresponding subcellular location. The cytosolic acetyl-CoAs are substrates for the synthesis of many secondary metabolites including flavonoids and terpenoids, and very long chain fatty acids which are themselves substrates for storage lipids and cuticle waxes. The mitochondrial acetyl-CoAs feed into the TCA cycle for the generation of energy and reducing power. The plastid acetyl-CoAs serve as precursors of de novo fatty acid biosynthesis. In the glyoxysome, acetyl-CoAs generated from the breakdown of storage lipids are converted to carbohydrates via the glyoxylate cycle and gluconeogenesis. Research advances in the recent years have addressed questions concerning where the individual acetyl-CoA pools are made from, especially for the mitochondrial, plastid and cytosolic pools. In the mitochondrion and plastid, acetyl-CoA is derived from pyruvate by pyruvate dehydrogenase complex composed of three enzyme activities, pyruvate dehydrogenase, dihydrolipoyl acetyltransferase, and dihydrolipoyl dehydrogenase. Pyruvate is generated from glycolysis in the cytosol which then enters the mitochondrion. In the plastid, pyruvate is generated from the Calvin cycle. Plants have two forms of pyruvate dehydrogenase complex, one in the plastid and the other in the mitochondrion. The two complexes differ in many aspects of enzyme characteristics and regulations. In the cytosol, acetyl-CoA is generated from citrate, which itself is derived from the TCA cycle and exported out of the mitochondrion. The conversion of citrate to acetyl-CoA is catalyzed by citrate-ATP lyase. This enzyme activity has only been detected in plants and vertebrates.
